AGORA2 Lactobacillus taiwanensis DSM 21401: Fatty acid oxidation
Organism: Lactobacillus taiwanensis DSM 21401
6 reactions and 1 gene.
Reactions are grouped by the subsystem they have in other AGORA2 strains.

1. acetyl-CoA C-acyltransferase (butanoyl-CoA) (r), EC 2.3.1.16
   Acetyl-CoA + Butanoyl-CoA ⇌ 3-Oxohexanoyl-CoA + Coenzyme A  (cytoplasm)
   Genes: FD18_RS03835 or FD18_RS03835

2. acetyl-CoA C-acyltransferase (hexanoyl-CoA) (r), EC 2.3.1.16
   Acetyl-CoA + Hexanoyl-CoA (n-C6:0CoA) ⇌ 3-Oxooctanoyl-CoA + Coenzyme A  (cytoplasm)
   Genes: FD18_RS03835

3. acetyl-CoA C-acyltransferase (octanoyl-CoA) (r), EC 2.3.1.16
   Acetyl-CoA + Octanoyl-CoA (n-C8:0CoA) ⇌ 3-Oxodecanoyl-CoA + Coenzyme A  (cytoplasm)
   Genes: FD18_RS03835

4. acetyl-CoA C-acyltransferase (decanoyl-CoA) (r), EC 2.3.1.16
   Acetyl-CoA + Decanoyl-CoA (n-C10:0CoA) ⇌ 3-Oxododecanoyl-CoA + Coenzyme A  (cytoplasm)
   Genes: FD18_RS03835

5. acetyl-CoA C-acyltransferase (dodecanoyl-CoA) (r), EC 2.3.1.16
   Acetyl-CoA + Dodecanoyl-CoA (n-C12:0CoA) ⇌ 3-Oxotetradecanoyl-CoA + Coenzyme A  (cytoplasm)
   Genes: FD18_RS03835

6. acetyl-CoA C-acyltransferase (tetradecanoyl-CoA) (r), EC 2.3.1.16
   Acetyl-CoA + Tetradecanoyl-CoA (n-C14:0CoA) ⇌ 3-oxopalmitoyl-CoA(4-) + Coenzyme A  (cytoplasm)
   Genes: FD18_RS03835